Organism: Olea europaea
Source: MapMan bin assignment (PLAZA 5.0)

Genes assigned to this bin (3):
- Oeu013317.1
- Oeu014244.3
- Oeu018922.1

MapMan bin: Protein biosynthesis > ribosome biogenesis > large ribosomal subunit (LSU) > LSU proteome > component RPL26
Identifier: 17.1.2.1.26
Parent bin: Protein biosynthesis > ribosome biogenesis > large ribosomal subunit (LSU) > LSU proteome
